Pathway: Glycerolipid metabolism - Fervidobacterium riparium
KEGG pathway frr00561
Organism: Fervidobacterium riparium (Prokaryotes > Bacteria > Thermotogota > Fervidobacterium)
Genes are placed on KEGG's reference pathway by orthology. The organism may not use every step.
Class: Metabolism > Lipid metabolism

[Reactions]
1-Acyl-sn-glycerol 3-phosphate => Phosphatidate. Phosphatidate + CoA <=> 1-Acyl-sn-glycerol 3-phosphate + Acyl-CoA (R02241, EC 2.3.1.51). Catalysed by 1-acyl-sn-glycerol-3-phosphate acyltransferase: IB67_07830.
Glycerol => sn-Glycerol 3-phosphate. ATP + Glycerol <=> ADP + sn-Glycerol 3-phosphate (R00847, EC 2.7.1.30). Catalysed by glycerol kinase: IB67_04520.
Acyl phosphate + sn-Glycerol 3-phosphate => 1-Acyl-sn-glycerol 3-phosphate. Acyl phosphate + sn-Glycerol 3-phosphate <=> 1-Acyl-sn-glycerol 3-phosphate + Orthophosphate (R12241, EC 2.3.1.275). Catalysed by acyl phosphate:glycerol-3-phosphate acyltransferase: IB67_02400, IB67_07810, IB67_08595.
1,2-Diacyl-sn-glycerol => Phosphatidate. ATP + 1,2-Diacyl-sn-glycerol <=> ADP + Phosphatidate (R02240, EC 2.7.1.107). Catalysed by diacylglycerol kinase (ATP): IB67_08770.
Digalactosyl-diacylglycerol => 1,2-Diacyl-3-beta-D-galactosyl-sn-glycerol. Digalactosyl-diacylglycerol + H2O <=> 1,2-Diacyl-3-beta-D-galactosyl-sn-glycerol + D-Galactose (R04470, EC 3.2.1.22). Catalysed by alpha-galactosidase: IB67_05965.
D-Glycerate => 2-Phospho-D-glycerate. D-Glycerate + ATP <=> 2-Phospho-D-glycerate + ADP (R08572, EC 2.7.1.165). Catalysed by glycerate 2-kinase: IB67_02510, IB67_10135.
Acyl-[acyl-carrier protein] => Acyl phosphate. Acyl-[acyl-carrier protein] + Orthophosphate <=> Acyl phosphate + Acyl-carrier protein (R12240, EC 2.3.1.274). Catalysed by phosphate acyltransferase: IB67_09120.
